L-isoleucine biosynthesis in Tangfeifania diversioriginum

Class: Amino-acid biosynthesis. Proteins placed by automatic annotation (unreviewed entries).

Sub-pathway: 2-oxobutanoate from L-threonine
Step 1 of 1: threonine ammonia-lyase (EC 4.3.1.19). Genes: ilvA (SAMN05444280_14127, A0A1M6NCL2)
  L-threonine = 2-oxobutanoate + NH4(+) [RHEA:22108]

Sub-pathway: L-isoleucine from 2-oxobutanoate
Step 1 of 4: acetolactate synthase (EC 2.2.1.6). Genes: SAMN05444280_103154 (A0A1M6C6K7), SAMN05444280_103155 (A0A1M6C7E0)
  2 pyruvate + H(+) = (2S)-2-acetolactate + CO2 [RHEA:25249]
Step 3 of 4: dihydroxy-acid dehydratase (EC 4.2.1.9). Genes: ilvD (SAMN05444280_10291, A0A1M6B544), ilvD (SAMN05444280_103153, A0A1M6C6G6)
  (2R)-2,3-dihydroxy-3-methylbutanoate = 3-methyl-2-oxobutanoate + H2O [RHEA:24809]
  (2R,3R)-2,3-dihydroxy-3-methylpentanoate = (S)-3-methyl-2-oxopentanoate + H2O [RHEA:27694]
Step 4 of 4: branched-chain-amino-acid transaminase (EC 2.6.1.42). Genes: SAMN05444280_11643 (A0A1M6ICB4)
  L-isoleucine + 2-oxoglutarate = (S)-3-methyl-2-oxopentanoate + L-glutamate [RHEA:24801]
  L-valine + 2-oxoglutarate = 3-methyl-2-oxobutanoate + L-glutamate [RHEA:24813]
  L-leucine + 2-oxoglutarate = 4-methyl-2-oxopentanoate + L-glutamate [RHEA:18321]

Not placed at a step:
Other members. Genes: SAMN05444280_103156 (A0A1M6C6E6)
